Transport, extracellular in Lunatimonas lonarensis AK24
Subsystem of EMBL GEMs Lunatimonas lonarensis AK24, a genome-scale metabolic model of Lunatimonas lonarensis AK24. It holds 33 reactions and 30 genes.
The model file names no subsystems; reactions are grouped by the subsystem or pathway that their identifiers have in BiGG, VMH, KEGG or MetaCyc, so a group may be only a fragment of its pathway.

- Acetaldehyde [extracellular space] <-> Acetaldehyde [cytosol]. Acetaldehyde reversible transport, spontaneous (no gene).
- L-Alanine [extracellular space] + H+ [extracellular space] <-> L-Alanine [cytosol] + H+ [cytosol]. L alanine reversible transport via proton symport, encoded by WP_010854142.1 or WP_010855414.1.
- L-Alanine [extracellular space] + Sodium [extracellular space] -> L-Alanine [cytosol] + Sodium [cytosol]. Alanine-Sodium symporter, encoded by WP_010855414.1.
- Benzoate [extracellular space] <-> Benzoate [cytosol]. Benzoate transport (diffusion), spontaneous (no gene).
- CO2 [extracellular space] <-> CO2 [cytosol]. CO2 transporter via diffusion, spontaneous (no gene).
- Deoxycytidine [extracellular space] + H+ [extracellular space] -> Deoxycytidine [cytosol] + H+ [cytosol]. Deoxycytidine transport in via proton symport, encoded by WP_010852699.1.
- H+ [extracellular space] + D-Lactate [extracellular space] <-> H+ [cytosol] + D-Lactate [cytosol]. D lactate transport via proton symport, encoded by WP_010854217.1.
- Ethanolamine [extracellular space] <-> Ethanolamine [cytosol]. Ethanolamine transport via diffusion  extracellular, no gene assigned.
- L-Fucose [extracellular space] + H+ [extracellular space] <-> L-Fucose [cytosol] + H+ [cytosol]. L-fucose transport via proton symport, encoded by WP_010855694.1.
- D-Glucose [extracellular space] + H+ [extracellular space] -> D-Glucose [cytosol] + H+ [cytosol]. D-glucose transport in via proton symport, encoded by WP_010853229.1 or WP_010854974.1.
- D-Glyceraldehyde [extracellular space] <-> D-Glyceraldehyde [cytosol]. Glyceraldehyde facilitated diffusion, encoded by WP_010852810.1.
- Glycerol [cytosol] <-> Glycerol [extracellular space]. Glycerol transport via channel, encoded by WP_010852810.1.
- Glycine [extracellular space] + H+ [extracellular space] <-> Glycine [cytosol] + H+ [cytosol]. Glycine reversible transport via proton symport, encoded by WP_010855414.1.
- Reduced glutathione [extracellular space] -> Reduced glutathione [cytosol]. Glutathione transport, no gene assigned.
- H2O [extracellular space] <-> H2O [cytosol]. H2O transport via diffusion, spontaneous (no gene).
- Hydrogen sulfide [extracellular space] <-> Hydrogen sulfide [cytosol]. H2St, spontaneous (no gene).
- H+ [extracellular space] + L-Idonate [extracellular space] <-> H+ [cytosol] + L-Idonate [cytosol]. L-idonate transport via proton symport, reversible (EC 3.6.3), encoded by WP_010854813.1.
- H+ [extracellular space] + Potassium [extracellular space] -> H+ [cytosol] + Potassium [cytosol]. Potassium reversible transport  via proton symport, encoded by WP_010853423.1 or WP_010855800.1.
- H+ [extracellular space] + Lactose [extracellular space] <-> H+ [cytosol] + Lactose [cytosol]. Lactose transport via proton symport, no gene assigned.
- H+ [extracellular space] + D-Mannose [extracellular space] -> H+ [cytosol] + D-Mannose [cytosol]. D mannose transport in via proton symport, encoded by WP_010854974.1.
- H+ [extracellular space] + Melibiose [extracellular space] -> H+ [cytosol] + Melibiose [cytosol]. Melibiose transport in via symport, encoded by WP_035807109.1.
- Sodium [cytosol] + H+ [extracellular space] -> H+ [cytosol] + Sodium [extracellular space]. Sodium proton antiporter  HNA is 11, encoded by WP_010853107.1 or WP_010854937.1 or WP_010854938.1 or WP_010854939.1 or WP_010854940.1 or WP_010854942.1 or WP_010854943.1 or WP_010855007.1 or WP_010856621.1 or WP_035805887.1.
- Ammonium [extracellular space] <-> Ammonium [cytosol]. Ammonia reversible transport, spontaneous (no gene).
- O2 [extracellular space] <-> O2 [cytosol]. O2 transport  diffusion, spontaneous (no gene).
- H+ [extracellular space] + Phosphate [extracellular space] <-> H+ [cytosol] + Phosphate [cytosol]. Phosphate reversible transport via symport, encoded by WP_010853587.1 or WP_010856204.1.
- H+ [extracellular space] + L-Proline [extracellular space] <-> H+ [cytosol] + L-Proline [cytosol]. L proline reversible transport via proton symport, encoded by WP_010852526.1 or WP_010853359.1 or WP_010855200.1.
- Sodium [extracellular space] + L-Proline [extracellular space] -> Sodium [cytosol] + L-Proline [cytosol]. Na+/Proline-L symporter, encoded by WP_010854986.1 or WP_010855200.1.
- 2 Sodium [extracellular space] + Sulfate [extracellular space] -> 2 Sodium [cytosol] + Sulfate [cytosol]. SO4t4 2, encoded by WP_010853775.1.
- Spermidine [cytosol] + H+ [extracellular space] -> H+ [cytosol] + Spermidine [extracellular space]. Spermidine transport out via proton antiport, encoded by WP_010852233.1.
- H+ [extracellular space] + Thiamin [extracellular space] -> H+ [cytosol] + Thiamin [cytosol]. Thiamine transport in via proton symport, no gene assigned.
- Urea [extracellular space] <-> Urea [cytosol]. Urea transport via facilitate diffusion, encoded by WP_010852810.1.
- H+ [extracellular space] + Uridine [extracellular space] -> H+ [cytosol] + Uridine [cytosol]. Uridine transport in via proton symport, encoded by WP_010852699.1.
- H+ [extracellular space] + Xanthosine [extracellular space] <-> H+ [cytosol] + Xanthosine [cytosol]. Xanthosine transport in via proton symport, no gene assigned.